# Fatty acid degradation - Penaeus japonicus (kuruma prawn)
KEGG pathway pja00071
Organism: Penaeus japonicus (kuruma prawn) (Eukaryotes > Animals > other Arthropods > Crustaceans)
The steps and any description are KEGG's general ones. This genome's genes are matched to them by orthology.
Class: Metabolism > Lipid metabolism

beta-Oxidation (module M00087, complete in this genome):
(1) Palmitoyl-CoA => trans-Hexadec-2-enoyl-CoA. Palmitoyl-CoA + FAD <=> trans-Hexadec-2-enoyl-CoA + FADH2 (R01279, EC 1.3.3.6, 1.3.8.7, 1.3.8.8, 1.3.8.9). Catalysed by acyl-CoA oxidase: ACOX1 (122253997), 122261752; acyl-CoA dehydrogenase: Mcad (122249719); long-chain-acyl-CoA dehydrogenase: 122247998; very long chain acyl-CoA dehydrogenase: Acadvl (122259512).
(2) trans-Hexadec-2-enoyl-CoA <=> (S)-3-Hydroxyhexadecanoyl-CoA. (S)-3-Hydroxyhexadecanoyl-CoA <=> trans-Hexadec-2-enoyl-CoA + H2O (R04738, EC 4.2.1.17). Catalysed by enoyl-CoA hydratase: Echs1 (122258044); enoyl-CoA hydratase / long-chain 3-hydroxyacyl-CoA dehydrogenase: Mtpalpha (122242720).
(3) (S)-3-Hydroxyhexadecanoyl-CoA <=> 3-Oxopalmitoyl-CoA. (S)-3-Hydroxyhexadecanoyl-CoA + NAD+ <=> 3-Oxopalmitoyl-CoA + NADH + H+ (R04737, EC 1.1.1.211, 1.1.1.35). Catalysed by 3-hydroxyacyl-CoA dehydrogenase: 122253026; enoyl-CoA hydratase / long-chain 3-hydroxyacyl-CoA dehydrogenase: Mtpalpha.
(4) 3-Oxopalmitoyl-CoA <=> Tetradecanoyl-CoA + Acetyl-CoA. Tetradecanoyl-CoA + Acetyl-CoA <=> CoA + 3-Oxopalmitoyl-CoA (R03991, EC 2.3.1.16). Catalysed by acetyl-CoA acyltransferase 2: yip2 (122253570); acetyl-CoA acyltransferase: Mtpbeta (122242117).
(5) Tetradecanoyl-CoA => trans-Tetradec-2-enoyl-CoA. Tetradecanoyl-CoA + FAD <=> trans-Tetradec-2-enoyl-CoA + FADH2 (R03990, EC 1.3.3.6, 1.3.8.7, 1.3.8.8, 1.3.8.9). Catalysed by acyl-CoA oxidase: ACOX1, 122261752; acyl-CoA dehydrogenase: Mcad; long-chain-acyl-CoA dehydrogenase: 122247998; very long chain acyl-CoA dehydrogenase: Acadvl.
(6) trans-Tetradec-2-enoyl-CoA <=> (S)-3-Hydroxytetradecanoyl-CoA. (S)-3-Hydroxytetradecanoyl-CoA <=> trans-Tetradec-2-enoyl-CoA + H2O (R04740, EC 4.2.1.17). Catalysed by enoyl-CoA hydratase: Echs1; enoyl-CoA hydratase / long-chain 3-hydroxyacyl-CoA dehydrogenase: Mtpalpha.
(7) (S)-3-Hydroxytetradecanoyl-CoA <=> 3-Oxotetradecanoyl-CoA. (S)-3-Hydroxytetradecanoyl-CoA + NAD+ <=> 3-Oxotetradecanoyl-CoA + NADH (R04739, EC 1.1.1.211, 1.1.1.35). Catalysed by 3-hydroxyacyl-CoA dehydrogenase: 122253026; enoyl-CoA hydratase / long-chain 3-hydroxyacyl-CoA dehydrogenase: Mtpalpha.
(8) 3-Oxotetradecanoyl-CoA <=> Lauroyl-CoA + Acetyl-CoA. Lauroyl-CoA + Acetyl-CoA <=> CoA + 3-Oxotetradecanoyl-CoA (R03858, EC 2.3.1.16). Catalysed by acetyl-CoA acyltransferase 2: yip2; acetyl-CoA acyltransferase: Mtpbeta.
(9) Lauroyl-CoA => 2-trans-Dodecenoyl-CoA. Lauroyl-CoA + FAD <=> 2-trans-Dodecenoyl-CoA + FADH2 (R03857, EC 1.3.3.6, 1.3.8.7, 1.3.8.8). Catalysed by acyl-CoA oxidase: ACOX1, 122261752; acyl-CoA dehydrogenase: Mcad; long-chain-acyl-CoA dehydrogenase: 122247998.
(10) 2-trans-Dodecenoyl-CoA <=> (S)-3-Hydroxydodecanoyl-CoA. (S)-3-Hydroxydodecanoyl-CoA <=> 2-trans-Dodecenoyl-CoA + H2O (R04170, EC 4.2.1.17). Catalysed by enoyl-CoA hydratase: Echs1; enoyl-CoA hydratase / long-chain 3-hydroxyacyl-CoA dehydrogenase: Mtpalpha.
(11) (S)-3-Hydroxydodecanoyl-CoA <=> 3-Oxododecanoyl-CoA. (S)-3-Hydroxydodecanoyl-CoA + NAD+ <=> 3-Oxododecanoyl-CoA + NADH + H+ (R04741, EC 1.1.1.211, 1.1.1.35). Catalysed by 3-hydroxyacyl-CoA dehydrogenase: 122253026; enoyl-CoA hydratase / long-chain 3-hydroxyacyl-CoA dehydrogenase: Mtpalpha.
(12) 3-Oxododecanoyl-CoA <=> Decanoyl-CoA + Acetyl-CoA. Decanoyl-CoA + Acetyl-CoA <=> CoA + 3-Oxododecanoyl-CoA (R04742, EC 2.3.1.16). Catalysed by acetyl-CoA acyltransferase 2: yip2; acetyl-CoA acyltransferase: Mtpbeta.
(13) Decanoyl-CoA => trans-Dec-2-enoyl-CoA. Decanoyl-CoA + FAD <=> trans-Dec-2-enoyl-CoA + FADH2 (R04754, EC 1.3.3.6, 1.3.8.7, 1.3.8.8). Catalysed by acyl-CoA oxidase: ACOX1, 122261752; acyl-CoA dehydrogenase: Mcad; long-chain-acyl-CoA dehydrogenase: 122247998.
(14) trans-Dec-2-enoyl-CoA <=> (S)-Hydroxydecanoyl-CoA. (S)-Hydroxydecanoyl-CoA <=> trans-Dec-2-enoyl-CoA + H2O (R04744, EC 4.2.1.17). Catalysed by enoyl-CoA hydratase: Echs1; enoyl-CoA hydratase / long-chain 3-hydroxyacyl-CoA dehydrogenase: Mtpalpha.
(15) (S)-Hydroxydecanoyl-CoA <=> 3-Oxodecanoyl-CoA. (S)-Hydroxydecanoyl-CoA + NAD+ <=> 3-Oxodecanoyl-CoA + NADH + H+ (R04743, EC 1.1.1.211, 1.1.1.35). Catalysed by 3-hydroxyacyl-CoA dehydrogenase: 122253026; enoyl-CoA hydratase / long-chain 3-hydroxyacyl-CoA dehydrogenase: Mtpalpha.
(16) 3-Oxodecanoyl-CoA <=> Octanoyl-CoA + Acetyl-CoA. Octanoyl-CoA + Acetyl-CoA <=> CoA + 3-Oxodecanoyl-CoA (R03778, EC 2.3.1.16). Catalysed by acetyl-CoA acyltransferase 2: yip2; acetyl-CoA acyltransferase: Mtpbeta.
(17) Octanoyl-CoA => trans-Oct-2-enoyl-CoA. Octanoyl-CoA + FAD <=> trans-Oct-2-enoyl-CoA + FADH2 (R03777, EC 1.3.3.6, 1.3.8.7, 1.3.8.8). Catalysed by acyl-CoA oxidase: ACOX1, 122261752; acyl-CoA dehydrogenase: Mcad; long-chain-acyl-CoA dehydrogenase: 122247998.
(18) trans-Oct-2-enoyl-CoA <=> (S)-3-Hydroxyoctanoyl-CoA. (S)-3-Hydroxyoctanoyl-CoA <=> trans-Oct-2-enoyl-CoA + H2O (R04746, EC 4.2.1.17). Catalysed by enoyl-CoA hydratase: Echs1; enoyl-CoA hydratase / long-chain 3-hydroxyacyl-CoA dehydrogenase: Mtpalpha.
(19) (S)-3-Hydroxyoctanoyl-CoA <=> 3-Oxooctanoyl-CoA. (S)-3-Hydroxyoctanoyl-CoA + NAD+ <=> 3-Oxooctanoyl-CoA + NADH + H+ (R04745, EC 1.1.1.211, 1.1.1.35). Catalysed by 3-hydroxyacyl-CoA dehydrogenase: 122253026; enoyl-CoA hydratase / long-chain 3-hydroxyacyl-CoA dehydrogenase: Mtpalpha.
(20) 3-Oxooctanoyl-CoA <=> Hexanoyl-CoA + Acetyl-CoA. Hexanoyl-CoA + Acetyl-CoA <=> CoA + 3-Oxooctanoyl-CoA (R04747, EC 2.3.1.16). Catalysed by acetyl-CoA acyltransferase 2: yip2; acetyl-CoA acyltransferase: Mtpbeta.
(21) Hexanoyl-CoA => trans-Hex-2-enoyl-CoA. Hexanoyl-CoA + FAD <=> trans-Hex-2-enoyl-CoA + FADH2 (R04751, EC 1.3.3.6, 1.3.8.5, 1.3.8.7, 1.3.8.8). Catalysed by acyl-CoA oxidase: ACOX1, 122261752; acyl-CoA dehydrogenase: Mcad; long-chain-acyl-CoA dehydrogenase: 122247998; short-chain 2-methylacyl-CoA dehydrogenase: 122257914.
(22) trans-Hex-2-enoyl-CoA <=> (S)-Hydroxyhexanoyl-CoA. (S)-Hydroxyhexanoyl-CoA <=> trans-Hex-2-enoyl-CoA + H2O (R04749, EC 4.2.1.17). Catalysed by enoyl-CoA hydratase: Echs1; enoyl-CoA hydratase / long-chain 3-hydroxyacyl-CoA dehydrogenase: Mtpalpha.
(23) (S)-Hydroxyhexanoyl-CoA <=> 3-Oxohexanoyl-CoA. (S)-Hydroxyhexanoyl-CoA + NAD+ <=> 3-Oxohexanoyl-CoA + NADH + H+ (R04748, EC 1.1.1.211, 1.1.1.35). Catalysed by 3-hydroxyacyl-CoA dehydrogenase: 122253026; enoyl-CoA hydratase / long-chain 3-hydroxyacyl-CoA dehydrogenase: Mtpalpha.
(24) 3-Oxohexanoyl-CoA <=> Butanoyl-CoA + Acetyl-CoA. Acetyl-CoA + Butanoyl-CoA <=> CoA + 3-Oxohexanoyl-CoA (R01177, EC 2.3.1.16, 2.3.1.9). Catalysed by acetyl-CoA C-acetyltransferase: Acat2 (122253589), Acat1 (122261533); acetyl-CoA acyltransferase 2: yip2; acetyl-CoA acyltransferase: Mtpbeta.
(25) Butanoyl-CoA => Crotonoyl-CoA. Butanoyl-CoA + FAD <=> FADH2 + Crotonoyl-CoA (R01175, EC 1.3.3.6, 1.3.8.7). Catalysed by acyl-CoA oxidase: ACOX1, 122261752; acyl-CoA dehydrogenase: Mcad; short-chain 2-methylacyl-CoA dehydrogenase: 122257914.
(26) Crotonoyl-CoA <=> (S)-3-Hydroxybutanoyl-CoA. (S)-3-Hydroxybutanoyl-CoA <=> Crotonoyl-CoA + H2O (R03026, EC 4.2.1.17). Catalysed by enoyl-CoA hydratase: Echs1; enoyl-CoA hydratase / long-chain 3-hydroxyacyl-CoA dehydrogenase: Mtpalpha.
(27) (S)-3-Hydroxybutanoyl-CoA <=> Acetoacetyl-CoA. (S)-3-Hydroxybutanoyl-CoA + NAD+ <=> Acetoacetyl-CoA + NADH + H+ (R01975, EC 1.1.1.35). Catalysed by 3-hydroxyacyl-CoA dehydrogenase: 122253026.
(28) Acetoacetyl-CoA <=> Acetyl-CoA. 2 Acetyl-CoA <=> CoA + Acetoacetyl-CoA (R00238, EC 2.3.1.16, 2.3.1.9). Catalysed by acetyl-CoA C-acetyltransferase: Acat2, Acat1; acetyl-CoA acyltransferase 2: yip2; acetyl-CoA acyltransferase: Mtpbeta.

Further reactions:
Hexadecanoic acid <=> Palmitoyl-CoA. ATP + Hexadecanoic acid + CoA <=> AMP + Palmitoyl-CoA + Diphosphate (R01280, EC 6.2.1.3). Catalysed by long-chain-fatty-acid---CoA ligase: 122242348, Acsl (122251388); long-chain-fatty-acid---CoA ligase: 122256402, 122257208.
L-Palmitoylcarnitine => Palmitoyl-CoA. Palmitoyl-CoA + L-Carnitine <=> CoA + L-Palmitoylcarnitine (R01923, EC 2.3.1.21). Catalysed by carnitine O-palmitoyltransferase 1, liver isoform: whd (122257535); carnitine O-palmitoyltransferase 2: CPT2 (122267804).
Glutaryl-CoA => Crotonoyl-CoA. Glutaryl-CoA + FAD <=> FADH2 + Crotonoyl-CoA + CO2 (R02487, EC 1.3.8.6). Catalysed by glutaryl-CoA dehydrogenase: 122260341.
Primary alcohol <=> Aldehyde. Primary alcohol + NAD+ <=> Aldehyde + NADH + H+ (R00623, EC 1.1.1.1). Catalysed by S-(hydroxymethyl)glutathione dehydrogenase / alcohol dehydrogenase: 122255271.
Aldehyde <=> Fatty acid. Aldehyde + NAD+ + H2O <=> Fatty acid + NADH + H+ (R00631, EC 1.2.1.3). Catalysed by aldehyde dehydrogenase (NAD+): 122248064; aldehyde dehydrogenase family 9 member A1: LOC122249287 (122249287); aldehyde dehydrogenase family 7 member A1: Aldh7A1 (122248207).
Fatty acid => omega-Hydroxy fatty acid. Fatty acid + Oxygen + [Reduced NADPH---hemoprotein reductase] <=> omega-Hydroxy fatty acid + [Oxidized NADPH---hemoprotein reductase] + H2O (R01348, EC 1.14.14.80). Catalysed by long-chain fatty acid omega-monooxygenase: LOC122259946 (122259946).

Modules complete in this genome:
beta-Oxidation, acyl-CoA synthesis (M00086)
beta-Oxidation (M00087)
